Tetrahydrofolate biosynthesis in Lasiodiplodia theobromae

Class: Cofactor biosynthesis. Proteins placed by automatic annotation (unreviewed entries).

Sub-pathway: 4-aminobenzoate from chorismate
Step 1 of 2: aminodeoxychorismate synthase (EC 2.6.1.85). Genes: ABZ1 (DBV05_g2300, A0A5N5DMG9)
  chorismate + L-glutamine = 4-amino-4-deoxychorismate + L-glutamate [RHEA:11672]

Sub-pathway: 7,8-dihydrofolate from 2-amino-4-hydroxy-6-hydroxymethyl-7,8-dihydropteridine diphosphate and 4-aminobenzoate
Step 1 of 2: dihydropteroate synthase (EC 2.5.1.15); 2-amino-4-hydroxy-6-hydroxymethyldihydropteridine diphosphokinase (EC 2.7.6.3); dihydroneopterin aldolase (EC 4.1.2.25). Genes: DBV05_g4637 (A0A5N5DG41)
  (7,8-dihydropterin-6-yl)methyl diphosphate + 4-aminobenzoate = 7,8-dihydropteroate + diphosphate [RHEA:19949]
  6-hydroxymethyl-7,8-dihydropterin + ATP = (7,8-dihydropterin-6-yl)methyl diphosphate + AMP + H(+) [RHEA:11412]
  7,8-dihydroneopterin = 6-hydroxymethyl-7,8-dihydropterin + glycolaldehyde [RHEA:10540]

Not placed at a step:
Other members. Genes: DRTS (DBV05_g3080, A0A5N5DKG7)
